One subsystem of EMBL GEMs Bordetella holmesii ATCC 51541, a genome-scale metabolic model of Bordetella holmesii ATCC 51541: 6 reactions and 4 genes.
The model file names no subsystems; reactions are grouped by the subsystem or pathway that their identifiers have in BiGG, VMH, KEGG or MetaCyc, so a group may be only a fragment of its pathway.

- Acetyl-CoA + Decanoyl CoA <-> 3-Oxododecanoyl-CoA + CoA in the cytosol. Acetyl CoA C acyltransferase  decanoyl CoA (EC 2.3.1.16), encoded by LK440_RS10280.
- Acetyl-CoA + Dodecanoyl CoA n C120CoA <-> 3-Oxotetradecanoyl-CoA + CoA in the cytosol. Acetyl CoA C acyltransferase  dodecanoyl CoA, encoded by LK440_RS10280.
- O2 + 2 2-Methylbutanoyl-CoA -> 2 H2O + 2 Trans-2-Methylbut-2-enoyl-CoA in the cytosol. Acyl CoA dehydrogenase  2 methylbutnoyl CoA (EC 1.3.99.2), encoded by LK440_RS14850.
- NAD+ + Decanoyl CoA <-> Trans-Dec-2-enoyl-CoA + H+ + NADH in the cytosol. Acyl CoA dehydrogenase  decanoyl CoA (EC 1.1.1, 1.3.99.3), encoded by LK440_RS15375.
- NAD+ + Dodecanoyl CoA n C120CoA <-> H+ + NADH + Trans Dodec 2 enoyl CoA in the cytosol. Acyl CoA dehydrogenase  dodecanoyl CoA, encoded by LK440_RS15375.
- NAD+ + 3-Hydroxy-2-methylpropanoate -> H+ + NADH + S Methylmalonate semialdehyde in the cytosol. 3 hydroxyacyl CoA dehydrogenase, encoded by WP_051531915.1.

Subsystem: Lipids